Organism: Herbaspirillum seropedicae SmR1. Proteins placed by automatic annotation (unreviewed entries).

Member: cytochrome-c oxidase (EC 7.1.1.9). Genes: coxA (Hsero_4160, D8ITK0), coxA (Hsero_2311, D8IV71), fixN (Hsero_3203, D8J1B6)
  4 Fe(II)-[cytochrome c] + O2 + 8 H(+)(in) = 4 Fe(III)-[cytochrome c] + 2 H2O + 4 H(+)(out) [RHEA:11436]
Other members. Genes: fixP (Hsero_3201, D8J1B4)

Pathway: oxidative phosphorylation (energy metabolism) in Herbaspirillum seropedicae SmR1.
